# Protein translocation > nucleus > nucleocytoplasmic transport > nuclear pore complex (NPC) > cytoplasmic filaments > nucleoporin (NUP214)

Organism: Magnolia biondii
Source: MapMan bin assignment (PLAZA 5.0)

Genes assigned to this bin (1):
- MBI04_g11451_MAGBIO

Identifier: 23.5.1.1.7.1
Parent bin: Protein translocation > nucleus > nucleocytoplasmic transport > nuclear pore complex (NPC) > cytoplasmic filaments
